# Solute transport > carrier-mediated transport > MFS superfamily > small solute transporter (BT1)

Organism: Arabidopsis thaliana
Source: MapMan bin assignment (MapMan store resource 532)

Genes assigned to this bin (9):
AT1G04570, AT1G64890, AT1G79710, AT2G32040, AT2G33280, AT5G10820, AT5G25040, AT5G25050, AT5G54860

Identifier: 24.2.2.5
Parent bin: Solute transport > carrier-mediated transport > MFS superfamily
